# Alanine, aspartate and glutamate metabolism - Bacillaceae bacterium IKA-2
KEGG pathway bbam00250
Organism: Bacillaceae bacterium IKA-2 (Prokaryotes > Bacteria > Bacilli > unclassified Bacillaceae)
Projected from a reference pathway through KEGG orthologs, so not all of it need apply to this organism.
Only part of this genome's gene assignments is listed here.
Class: Metabolism > Amino acid metabolism

[Reactions]
  Succinate semialdehyde => Succinate. Succinate semialdehyde + NAD+ + H2O <=> Succinate + NADH + H+ (R00713, EC 1.2.1.16). Catalysed by succinate-semialdehyde dehydrogenase / glutarate-semialdehyde dehydrogenase: RJD24_20115.
  Succinate semialdehyde => Succinate. Succinate semialdehyde + NADP+ + H2O <=> Succinate + NADPH + H+ (R00714, EC 1.2.1.16, 1.2.1.79). Catalysed by succinate-semialdehyde dehydrogenase / glutarate-semialdehyde dehydrogenase: RJD24_20115.
  L-Glutamate <=> Ammonia + 2-Oxoglutarate. L-Glutamate + NADP+ + H2O <=> 2-Oxoglutarate + Ammonia + NADPH + H+ (R00248, EC 1.4.1.4). Catalysed by glutamate dehydrogenase (NADP+): gdhA (RJD24_07245).
  L-Glutamate => L-Glutamine. ATP + L-Glutamate + Ammonia <=> ADP + Orthophosphate + L-Glutamine (R00253, EC 6.3.1.2). Catalysed by glutamine synthetase: glnA (RJD24_12910).
  L-Glutamine => Ammonia + L-Glutamate. L-Glutamine + H2O <=> L-Glutamate + Ammonia (R00256, EC 3.5.1.2). Catalysed by glutaminase: glsA (RJD24_14160); phosphoribosylformylglycinamidine synthase subunit PurQ / glutaminase: purQ (RJD24_21205).
  L-Glutamine => D-Glucosamine 6-phosphate. L-Glutamine + D-Fructose 6-phosphate <=> L-Glutamate + D-Glucosamine 6-phosphate (R00768, EC 2.6.1.16). Catalysed by glutamine---fructose-6-phosphate transaminase (isomerizing): glmS (RJD24_00320).
  L-Glutamine => 5-Phosphoribosylamine. 5-Phosphoribosylamine + Diphosphate + L-Glutamate <=> L-Glutamine + 5-Phospho-alpha-D-ribose 1-diphosphate + H2O (R01072, EC 2.4.2.14). Catalysed by amidophosphoribosyltransferase: purF (RJD24_21195).
  (S)-1-Pyrroline-5-carboxylate <=> L-Glutamate. (S)-1-Pyrroline-5-carboxylate + NAD+ + 2 H2O <=> L-Glutamate + NADH + H+ (R00707, EC 1.2.1.88). Catalysed by 1-pyrroline-5-carboxylate dehydrogenase: pruA (RJD24_05525), pruA (RJD24_14500), pruA (RJD24_16935).
  (S)-1-Pyrroline-5-carboxylate <=> L-Glutamate. (S)-1-Pyrroline-5-carboxylate + NADP+ + 2 H2O <=> L-Glutamate + NADPH + H+ (R00708, EC 1.2.1.88). Catalysed by 1-pyrroline-5-carboxylate dehydrogenase: pruA.
  Pyruvate => L-Alanine. L-Alanine + NAD+ + H2O <=> Pyruvate + Ammonia + NADH + H+ (R00396, EC 1.4.1.1). Catalysed by alanine dehydrogenase: ald (RJD24_09070), ald (RJD24_15650).
  L-Aspartate => Oxaloacetate. L-Aspartate + H2O + Oxygen <=> Oxaloacetate + Ammonia + Hydrogen peroxide (R00357, EC 1.4.3.16). Catalysed by L-aspartate oxidase: nadB (RJD24_03780).
  L-Aspartate => Fumarate. L-Aspartate <=> Fumarate + Ammonia (R00490, EC 4.3.1.1). Catalysed by aspartate ammonia-lyase: RJD24_08380.
  L-Aspartate <=> L-Asparagine. ATP + L-Aspartate + L-Glutamine + H2O <=> AMP + Diphosphate + L-Asparagine + L-Glutamate (R00578, EC 6.3.5.4). Catalysed by asparagine synthase (glutamine-hydrolysing): asnB (RJD24_19830).
  N6-(1,2-Dicarboxyethyl)-AMP => Fumarate. N6-(1,2-Dicarboxyethyl)-AMP <=> Fumarate + AMP (R01083, EC 4.3.2.2). Catalysed by adenylosuccinate lyase: purB (RJD24_21220).
  N-(L-Arginino)succinate => Fumarate. N-(L-Arginino)succinate <=> Fumarate + L-Arginine (R01086, EC 4.3.2.1). Catalysed by argininosuccinate lyase: argH (RJD24_16585).
